Metabolic network rhea_BOVIN of Bos taurus (Bovine): one group of reactions.

- 4-nitrophenol 2-hydroxylase: NADP(+) + 4-nitrocatechol + H2O <=> NADPH + H(+) + 4-nitrophenol + O2 [generic compartment 1]. Genes: CYP2E1
- trimethyllysine dioxygenase: N(6),N(6),N(6)-trimethyl-L-lysine + 2-oxoglutarate + O2 <=> CO2 + succinate + (3S)-3-hydroxy-N(6),N(6),N(6)-trimethyl-L-lysine [generic compartment 1]. Genes: TMLHE
- tyrosinase: 2 L-dopa + O2 <=> 2 L-dopaquinone + 2 H2O [generic compartment 1]. Genes: TYR
- flavin-containing monooxygenase: NADP(+) + N,N-dimethylaniline N-oxide + H2O <=> NADPH + H(+) + N,N-dimethylaniline + O2 [generic compartment 1]. Genes: FMO3
- trimethylamine monooxygenase: trimethylamine + NADPH + O2 <=> NADP(+) + trimethylamine N-oxide + H2O [generic compartment 1]. Genes: FMO3
- 2 indole-5,6-quinone-2-carboxylate + 2 H2O <=> 2 5,6-dihydroxyindole-2-carboxylate + O2 [generic compartment 1]. Genes: TYR or TYRP1
- prostaglandin-endoperoxide synthase: prostaglandin G2 <=> (5Z,8Z,11Z,14Z)-eicosatetraenoate + 2 O2 [generic compartment 1]. Genes: PTGS1 or PTGS2
- dopamine beta-monooxygenase: 2 monodehydro-L-ascorbate radical + (R)-noradrenaline + H2O <=> 2 L-ascorbate + dopamine + O2 [generic compartment 1]. Genes: DBH
- phenylalanine 4-monooxygenase: (6R)-L-erythro-5,6,7,8-tetrahydrobiopterin + O2 + L-phenylalanine <=> L-tyrosine + (4aS,6R)-4a-hydroxy-L-erythro-5,6,7,8-tetrahydrobiopterin [generic compartment 1]. Genes: PAH
- tyrosine 3-monooxygenase: (6R)-L-erythro-5,6,7,8-tetrahydrobiopterin + L-tyrosine + O2 <=> L-dopa + (4aS,6R)-4a-hydroxy-L-erythro-5,6,7,8-tetrahydrobiopterin [generic compartment 1]. Genes: TH
- peptide-aspartate beta-dioxygenase: 3-hydroxy-L-aspartyl-[protein] + CO2 + succinate <=> L-aspartyl-[protein] + 2-oxoglutarate + O2 [generic compartment 1]. Genes: ASPH
- corticosterone 18-monooxygenase: 2 reduced [adrenodoxin] + corticosterone + O2 <=> 2 oxidized [adrenodoxin] + 18-hydroxycorticosterone + H2O [generic compartment 1]. Genes: CYP11B1
- deoxyhypusine monooxygenase: [eIF5A protein]-deoxyhypusine + AH2 + O2 <=> [eIF5A protein]-hypusine + A + H2O [generic compartment 1]. Genes: DOHH
- steroid 17alpha-monooxygenase: reduced [NADPH--hemoprotein reductase] + 17alpha-hydroxyprogesterone + O2 <=> oxidized [NADPH--hemoprotein reductase] + androst-4-ene-3,17-dione + acetate + H2O [generic compartment 1]. Genes: CYP17A1
- steroid 11beta-monooxygenase: 2 reduced [adrenodoxin] + O2 + a steroid <=> 2 oxidized [adrenodoxin] + an 11beta-hydroxysteroid + H2O [generic compartment 1]. Genes: CYP11B1
- procollagen-lysine 5-dioxygenase: L-lysyl-[collagen] + 2-oxoglutarate + O2 <=> (5R)-5-hydroxy-L-lysyl-[collagen] + CO2 + succinate [generic compartment 1]. Genes: PLOD1
- unspecific monooxygenase: an organic molecule + reduced [NADPH--hemoprotein reductase] + O2 <=> oxidized [NADPH--hemoprotein reductase] + an alcohol + H2O [generic compartment 1]. Genes: CP2AX_BOVIN or CYP2D6 or CYP2E1 or CYP3A28
- procollagen-proline 4-dioxygenase: L-prolyl-[collagen] + 2-oxoglutarate + O2 <=> trans-4-hydroxy-L-prolyl-[collagen] + CO2 + succinate [generic compartment 1]. Genes: P4HA1 or P4HA3
- stearoyl-CoA 9-desaturase: 2 Fe(II)-[cytochrome b5] + octadecanoyl-CoA + O2 <=> 2 Fe(III)-[cytochrome b5] + (9Z)-octadecenoyl-CoA + 2 H2O [generic compartment 1]. Genes: SCD5 or SCD
- peptidylglycine monooxygenase: a [peptide]-C-terminal glycine + 2 L-ascorbate + O2 <=> a [peptide]-C-terminal (2S)-2-hydroxyglycine + 2 monodehydro-L-ascorbate radical + H2O [generic compartment 1]. Genes: PAM
- heme oxygenase (biliverdin-producing): 3 reduced [NADPH--hemoprotein reductase] + heme b + 3 O2 <=> 3 oxidized [NADPH--hemoprotein reductase] + Fe(2+) + biliverdin IXalpha + CO + 3 H2O [generic compartment 1]. Genes: HMOX1
- plasmanylethanolamine desaturase: 2 Fe(II)-[cytochrome b5] + a 1-(1,2-saturated alkyl)-2-acyl-sn-glycero-3-phosphoethanolamine + O2 <=> 2 Fe(III)-[cytochrome b5] + a 1-O-(1Z-alkenyl)-2-acyl-sn-glycero-3-phosphoethanolamine + 2 H2O [generic compartment 1]. Genes: PEDS1
- sterol 14alpha-demethylase: 3 reduced [NADPH--hemoprotein reductase] + lanosterol + 3 O2 <=> 3 oxidized [NADPH--hemoprotein reductase] + formate + 4,4-dimethyl-5alpha-cholesta-8,14,24-trien-3beta-ol + 4 H2O [generic compartment 1]. Genes: CYP51A1
- DNA oxidative demethylase: a methylated nucleobase within DNA + 2-oxoglutarate + O2 <=> a nucleobase within DNA + formaldehyde + CO2 + succinate [generic compartment 1]. Genes: ALKBH2 or ALKBH3
- cholesterol monooxygenase (side-chain-cleaving): 6 reduced [adrenodoxin] + cholesterol + 3 O2 <=> 6 oxidized [adrenodoxin] + pregnenolone + 4-methylpentanal + 4 H2O [generic compartment 1]. Genes: CYP11A1
- aromatase: 3 reduced [NADPH--hemoprotein reductase] + testosterone + 3 O2 <=> 3 oxidized [NADPH--hemoprotein reductase] + 17beta-estradiol + formate + 4 H2O [generic compartment 1]. Genes: CYP19A1
- aromatase: 3 reduced [NADPH--hemoprotein reductase] + androst-4-ene-3,17-dione + 3 O2 <=> 3 oxidized [NADPH--hemoprotein reductase] + estrone + formate + 4 H2O [generic compartment 1]. Genes: CYP19A1
- long-chain fatty acid omega-monooxygenase: reduced [NADPH--hemoprotein reductase] + an omega-methyl fatty acid + O2 <=> oxidized [NADPH--hemoprotein reductase] + an omega-hydroxy fatty acid + H2O [generic compartment 1]. Genes: CYP2U1
- [histone H3]-dimethyl-L-lysine(36) demethylase: L-lysyl(36)-[histone H3] + 2 formaldehyde + 2 CO2 + 2 succinate <=> N(6),N(6)-dimethyl-L-lysyl(36)-[histone H3] + 2 2-oxoglutarate + 2 O2 [generic compartment 1]. Genes: RIOX1
- steroid 17alpha-monooxygenase: reduced [NADPH--hemoprotein reductase] + progesterone + O2 <=> oxidized [NADPH--hemoprotein reductase] + 17alpha-hydroxyprogesterone + H2O [generic compartment 1]. Genes: CYP17A1
- sphingolipid C4-monooxygenase: 2 Fe(II)-[cytochrome b5] + an N-acylsphinganine + O2 <=> 2 Fe(III)-[cytochrome b5] + an N-acyl-(4R)-4-hydroxysphinganine + H2O [generic compartment 1]. Genes: DEGS2
- sphingolipid 4-desaturase: 2 Fe(II)-[cytochrome b5] + an N-acylsphinganine + O2 <=> 2 Fe(III)-[cytochrome b5] + an N-acylsphing-4-enine + 2 H2O [generic compartment 1]. Genes: DEGS1 or DEGS2
- acyl-CoA 6-desaturase: 2 Fe(II)-[cytochrome b5] + O2 + (9Z,12Z)-octadecadienoyl-CoA <=> 2 Fe(III)-[cytochrome b5] + (6Z,9Z,12Z)-octadecatrienoyl-CoA + 2 H2O [generic compartment 1]. Genes: FADS2
- acyl-CoA 6-desaturase: 2 Fe(II)-[cytochrome b5] + (9Z,12Z,15Z)-octadecatrienoyl-CoA + O2 <=> 2 Fe(III)-[cytochrome b5] + (6Z,9Z,12Z,15Z)-octadecatetraenoyl-CoA + 2 H2O [generic compartment 1]. Genes: FADS2
- mRNA N(1)-methyladenine demethylase: an adenosine in mRNA + formaldehyde + CO2 + succinate <=> an N(1)-methyladenosine in mRNA + 2-oxoglutarate + O2 [generic compartment 1]. Genes: ALKBH3
- mRNA N(6)-methyladenine demethylase: an adenosine in mRNA + formaldehyde + CO2 + succinate <=> an N(6)-methyladenosine in mRNA + 2-oxoglutarate + O2 [generic compartment 1]. Genes: ALKBH5
- steroid 17alpha-monooxygenase: reduced [NADPH--hemoprotein reductase] + pregnenolone + O2 <=> oxidized [NADPH--hemoprotein reductase] + 17alpha-hydroxypregnenolone + H2O [generic compartment 1]. Genes: CYP17A1
- steroid 17alpha-monooxygenase: reduced [NADPH--hemoprotein reductase] + 17alpha-hydroxypregnenolone + O2 <=> oxidized [NADPH--hemoprotein reductase] + acetate + 3beta-hydroxyandrost-5-en-17-one + H2O [generic compartment 1]. Genes: CYP17A1
- steroid 21-monooxygenase: reduced [NADPH--hemoprotein reductase] + progesterone + O2 <=> oxidized [NADPH--hemoprotein reductase] + 21-hydroxyprogesterone + H2O [generic compartment 1]. Genes: CYP21A2
- steroid 21-monooxygenase: reduced [NADPH--hemoprotein reductase] + 17alpha-hydroxyprogesterone + O2 <=> oxidized [NADPH--hemoprotein reductase] + 11-deoxycortisol + H2O [generic compartment 1]. Genes: CYP21A2
- 3-demethoxyubiquinol 3-hydroxylase: a 5-methoxy-2-methyl-3-(all-trans-polyprenyl)benzene-1,4-diol + AH2 + O2 <=> a 3-demethylubiquinol + A + H2O [generic compartment 1]. Genes: COQ7
- F-actin monooxygenase: L-methionyl-[F-actin] + NADPH + O2 <=> L-methionyl-(R)-S-oxide-[F-actin] + NADP(+) + H2O [generic compartment 1]. Genes: MICAL1 or MICAL2 or MICAL3
- sterol 14alpha-demethylase: 3 reduced [NADPH--hemoprotein reductase] + a 14alpha-methyl steroid + 3 O2 <=> 3 oxidized [NADPH--hemoprotein reductase] + a Delta(14) steroid + formate + 4 H2O [generic compartment 1]. Genes: CYP51A1
- protein-L-histidine (3S)-3-hydroxylase: (3S)-3-hydroxy-L-histidyl-[protein] + CO2 + succinate <=> L-histidyl-[protein] + 2-oxoglutarate + O2 [generic compartment 1]. Genes: RIOX1 or RIOX2
- sphingolipid C4-monooxygenase: 2 Fe(II)-[cytochrome b5] + a dihydroceramide + O2 <=> 2 Fe(III)-[cytochrome b5] + a phytoceramide + H2O [generic compartment 1]. Genes: DEGS2
- [protein]-arginine 3-hydroxylase: L-arginyl-[protein] + 2-oxoglutarate + O2 <=> (3R)-3-hydroxy-L-arginyl-[protein] + CO2 + succinate [generic compartment 1]. Genes: KDM8
- phytanoyl-CoA dioxygenase: phytanoyl-CoA(4-) + 2-oxoglutarate + 4 H(+) + O2 <=> 2-Hydroxyphytanoyl-CoA + CO2 + succinate [generic compartment 1]. Genes: PHYH
- albendazole monooxygenase: albendazole S-oxide + NADP(+) + H2O <=> NADPH + H(+) + albendazole + O2 [generic compartment 1]. Genes: FMO3
- prostaglandin-endoperoxide synthase: AH2 + (5Z,8Z,11Z,14Z)-eicosatetraenoate + 2 O2 <=> A + prostaglandin H2 + H2O [generic compartment 1]. Genes: PTGS1 or PTGS2
- nitric-oxide synthase (NADPH): 2 nitric oxide + 3 NADP(+) + 2 L-citrulline + 4 H2O <=> 3 NADPH + H(+) + 4 O2 + 2 L-arginine [generic compartment 1]. Genes: NOS2 or NOS3
- flavin-containing monooxygenase: NADP(+) + taurine + H2O <=> NADPH + H(+) + hypotaurine + O2 [generic compartment 1]. Genes: FMO3
- tyrosinase: L-tyrosine + O2 <=> L-dopaquinone + H2O [generic compartment 1]. Genes: TYR
- flavin-containing monooxygenase: NADP(+) + trans-(S)-nicotine N(1')-oxide + H2O <=> (S)-nicotine + NADPH + O2 [generic compartment 1]. Genes: FMO3
- steroid 17alpha-monooxygenase: reduced [NADPH--hemoprotein reductase] + a C21-steroid + O2 <=> oxidized [NADPH--hemoprotein reductase] + a 17alpha-hydroxy-C21-steroid + H2O [generic compartment 1]. Genes: CYP17A1

Group: Oxidoreductases: acting on paired donors, with incorporation or reduction of molecular oxygen. The oxygen incorporated need not be derived from O2 (EC 1.14)
